Sphingolipid metabolism - Arcanobacterium canis
KEGG pathway acas00600
Organism: Arcanobacterium canis (Prokaryotes > Bacteria > Actinomycetota > Arcanobacterium)
Genes are placed on KEGG's reference pathway by orthology. The organism may not use every step.
Class: Metabolism > Lipid metabolism

Reactions
Digalactosylceramide => Galactosylceramide. Digalactosylceramide + H2O <=> Galactosylceramide + D-Galactose (R04019, EC 3.2.1.22). Catalysed by alpha-galactosidase: P7079_03315.
Lactosylceramide => Glucosylceramide. Lactosylceramide + H2O <=> Glucosylceramide + D-Galactose (R03355, EC 3.2.1.23). Catalysed by beta-galactosidase: P7079_02805.
Gangliotriaosylceramide-II3 sulfate => Lactosylceramide sulfate. Gangliotriaosylceramide-II3 sulfate + H2O <=> Lactosylceramide sulfate + N-Acetyl-D-galactosamine (R12963, EC 3.2.1.52). Catalysed by hexosaminidase: P7079_06170.
GM4 => Galactosylceramide. Galactosylceramide + N-Acetylneuraminate <=> GM4 + H2O (R04018, EC 3.2.1.18). Catalysed by sialidase-1: P7079_06120.
Globoside => alpha-D-Galactosyl-(1->4)-beta-D-galactosyl-(1->4)-beta-D-glucosyl-(1<->1)-ceramide. alpha-D-Galactosyl-(1->4)-beta-D-galactosyl-(1->4)-beta-D-glucosyl-(1<->1)-ceramide + N-Acetyl-D-galactosamine <=> Globoside + H2O (R04184, EC 3.2.1.52). Catalysed by hexosaminidase: P7079_06170.
alpha-D-Galactosyl-(1->4)-beta-D-galactosyl-(1->4)-beta-D-glucosyl-(1<->1)-ceramide => Lactosylceramide. alpha-D-Galactosyl-(1->4)-beta-D-galactosyl-(1->4)-beta-D-glucosyl-(1<->1)-ceramide + H2O <=> D-Galactose + Lactosylceramide (R03618, EC 3.2.1.22). Catalysed by alpha-galactosidase: P7079_03315.
N-Acetyl-D-galactosaminyl-(N-acetylneuraminyl)-D-galactosyl-D-glucosylceramide => GM3. N-Acetyl-D-galactosaminyl-(N-acetylneuraminyl)-D-galactosyl-D-glucosylceramide + H2O <=> GM3 + N-Acetyl-D-galactosamine (R04586, EC 3.2.1.52). Catalysed by hexosaminidase: P7079_06170.
GM3 => Lactosylceramide. Lactosylceramide + N-Acetylneuraminate <=> GM3 + H2O (R03491, EC 3.2.1.18). Catalysed by sialidase-1: P7079_06120.
GA2 => Lactosylceramide. GA2 + H2O <=> Lactosylceramide + N-Acetyl-D-galactosamine (R03492, EC 3.2.1.52). Catalysed by hexosaminidase: P7079_06170.
